Vibrio navarrensis 2540-90

Carbohydrate-active enzymes of this genome, by CAZy family (locus or protein name [GenBank protein]).
Taxonomy ID: 29495
Lineage: cellular organisms; Bacteria; Pseudomonadati; Pseudomonadota; Gammaproteobacteria; Vibrionales; Vibrionaceae; Vibrio
Glycoside Hydrolases (GH) in 46 proteins; GlycosylTransferases (GT) in 19 proteins; Carbohydrate Esterases (CE) in 2 proteins; Auxiliary Activitys (AA) in 1 proteins; Carbohydrate-Binding Modules (CBM) in 22 proteins

GH1
  IF132_04740 [QOD67740.1]
  IF132_08040 [QOD68801.1]
GH3
  IF132_12510 (NagZ) [QOD69592.1]
GH9
  IF132_18590 [QOD70627.1]
GH13
  IF132_03905 [QOD67585.1]
  IF132_00925 [QOD68080.1]
  IF132_00590 [QOD68024.1]
  IF132_02745 [QOD68401.1]
  IF132_11770 (TreC) [QOD69461.1]
GH13+CBM20
  IF132_01335 [QOD68155.1]
GH13+CBM26+CBM26
  IF132_02230 [QOD68309.1]
GH13+CBM69
  IF132_00015 [QOD67927.1]
GH16
  IF132_04705 [QOD67734.1]
GH18
  IF132_04955 [QOD67773.1]
GH18+CBM5
  IF132_00995 [QOD68453.1]
GH19+CBM5
  IF132_12150 [QOD69530.1]
GH20
  IF132_00435 [QOD68444.1]
  IF132_18580 [QOD70625.1]
  IF132_11480 [QOD69424.1]
GH23
  IF132_11985 (MltF) [QOD69501.1]
  IF132_12480 (SltY) [QOD69586.1]
  IF132_17830 (MltC) [QOD70495.1]
GH23+CBM50+CBM50+CBM50
  IF132_19345 [QOD70768.1]
GH31
  IF132_04360 [QOD68489.1]
GH32
  IF132_01440 [QOD68171.1]
GH36
  IF132_20930 [QOD71062.1]
GH73
  IF132_11370 (FlgJ) [QOD69403.1]
GH77
  IF132_01350 (MalQ) [QOD68157.1]
GH94
  IF132_18575 [QOD70624.1]
  IF132_04730 [QOD68491.1]
GH102
  IF132_19005 (MltA) [QOD70703.1]
GH116
  IF132_04720 [QOD67737.1]
GH133
  IF132_00935 [QOD68082.1]
GHnc
  IF132_18280 [QOD71395.1]
  IF132_08200 [QOD68833.1]
  IF132_02130 [QOD68293.1]
  IF132_20495 (MltG) [QOD70984.1]
  IF132_11730 [QOD69453.1]
GT1
  IF132_13410 [QOD69755.1]
GT2
  IF132_14145 [QOD69889.1]
  IF132_13955 [QOD69853.1]
  IF132_10860 [QOD69312.1]
GT4
  IF132_13950 [QOD69852.1]
GT5
  IF132_10035 (GlgA) [QOD69166.1]
GT9
  IF132_14075 (WaaF) [QOD69876.1]
  IF132_14150 [QOD69890.1]
  IF132_14140 [QOD69888.1]
GT19
  IF132_19300 (LpxB) [QOD70759.1]
GT28
  IF132_12900 (MurG) [QOD69665.1]
GT30
  IF132_14080 (WaaA) [QOD69877.1]
GT35
  IF132_01345 [QOD68156.1]
GT51
  IF132_13720 [QOD69809.1]
  IF132_18460 (MrcB) [QOD70603.1]
GT119
  IF132_12905 (FtsW) [QOD69666.1]
  IF132_11725 (RodA) [QOD69452.1]
GTnc
  IF132_14095 (PseG) [QOD69879.1]
  IF132_13970 [QOD69856.1]
CE9
  IF132_11160 (NagA) [QOD69366.1]
CE11
  IF132_12875 (LpxC) [QOD69661.1]
AA10+CBM5
  IF132_01500 [QOD68180.1]
CBM4+GH9
  IF132_04710 [QOD67735.1]
CBM5+CBM5
  IF132_03555 [QOD67517.1]
CBM5+GH18
  IF132_03680 [QOD67542.1]
CBM13
  IF132_03155 [QOD67447.1]
CBM34+GH13
  IF132_01295 [QOD68147.1]
  IF132_20370 (MalZ) [QOD70959.1]
CBM41+CBM41+CBM48+GH13
  IF132_01275 (PulA) [QOD68143.1]
CBM48+GH13
  IF132_00785 (GlgX) [QOD68054.1]
  IF132_00955 (GlgX) [QOD68086.1]
  IF132_01355 (GlgB) [QOD68158.1]
CBM50
  IF132_15125 [QOD70056.1]
  IF132_18160 [QOD71394.1]
CBM50+CBM50+CBM50
  IF132_16695 [QOD70299.1]
CBM69
  IF132_01325 [QOD68153.1]